# AALP_AA8G073900 targets

Organism: Arabis alpina
Source: PlantRegMap
Method: promoter scan with the factor's binding motif, no further support

Genes with the motif in their promoter (372):
AALP_AA1G002300, AALP_AA1G021800, AALP_AA1G028200, AALP_AA1G038400, AALP_AA1G038500, AALP_AA1G040300, AALP_AA1G052200, AALP_AA1G059700, AALP_AA1G065200, AALP_AA1G075700, AALP_AA1G086000, AALP_AA1G099500, AALP_AA1G119300, AALP_AA1G130800, AALP_AA1G141500, AALP_AA1G148200, AALP_AA1G155400, AALP_AA1G176000, AALP_AA1G185900, AALP_AA1G189300, AALP_AA1G192900, AALP_AA1G212900, AALP_AA1G220100, AALP_AA1G221600, AALP_AA1G221700,
AALP_AA1G225800, AALP_AA1G227000, AALP_AA1G228500, AALP_AA1G238100, AALP_AA1G281100, AALP_AA1G293000, AALP_AA1G293900, AALP_AA1G295900, AALP_AA1G296400, AALP_AA1G310900, AALP_AA1G315600, AALP_AA1G315700, AALP_AA1G317500, AALP_AA1G320000, AALP_AA1G326200, AALP_AA1G326800, AALP_AA2G013800, AALP_AA2G030300, AALP_AA2G047600, AALP_AA2G061200, AALP_AA2G063900, AALP_AA2G066800, AALP_AA2G069800, AALP_AA2G069900, AALP_AA2G070000,
AALP_AA2G070500, AALP_AA2G082500, AALP_AA2G092900, AALP_AA2G108500, AALP_AA2G110000, AALP_AA2G113900, AALP_AA2G127800, AALP_AA2G133200, AALP_AA2G137200, AALP_AA2G141600, AALP_AA2G142400, AALP_AA2G143800, AALP_AA2G143900, AALP_AA2G152500, AALP_AA2G159300, AALP_AA2G161500, AALP_AA2G167000, AALP_AA2G189100, AALP_AA2G199800, AALP_AA2G201400, AALP_AA2G207400, AALP_AA2G209800, AALP_AA2G212100, AALP_AA2G226100, AALP_AA2G230200,
AALP_AA2G243100, AALP_AA2G261700, AALP_AA3G005300, AALP_AA3G008400, AALP_AA3G013400, AALP_AA3G020000, AALP_AA3G022400, AALP_AA3G031300, AALP_AA3G032200, AALP_AA3G036000, AALP_AA3G037500, AALP_AA3G038700, AALP_AA3G045100, AALP_AA3G050400, AALP_AA3G054300, AALP_AA3G057600, AALP_AA3G061700, AALP_AA3G082800, AALP_AA3G111800, AALP_AA3G114300, AALP_AA3G115300, AALP_AA3G121900, AALP_AA3G128400, AALP_AA3G139600, AALP_AA3G145200,
AALP_AA3G154300, AALP_AA3G156800, AALP_AA3G178000, AALP_AA3G178100, AALP_AA3G186600, AALP_AA3G193000, AALP_AA3G219700, AALP_AA3G221500, AALP_AA3G225300, AALP_AA3G233500, AALP_AA3G238500, AALP_AA3G246900, AALP_AA3G249000, AALP_AA3G251700, AALP_AA3G262100, AALP_AA3G264800, AALP_AA3G268600, AALP_AA3G269100, AALP_AA3G282200, AALP_AA3G285200, AALP_AA3G289500, AALP_AA3G298100, AALP_AA3G317000, AALP_AA3G322700, AALP_AA3G336200,
AALP_AA3G347000, AALP_AA3G359100, AALP_AA3G363500, AALP_AA3G374200, AALP_AA3G374600, AALP_AA3G374700, AALP_AA4G018300, AALP_AA4G026000, AALP_AA4G032700, AALP_AA4G043800, AALP_AA4G108700, AALP_AA4G121700, AALP_AA4G127000, AALP_AA4G129600, AALP_AA4G142800, AALP_AA4G142900, AALP_AA4G144800, AALP_AA4G152700, AALP_AA4G159600, AALP_AA4G162500, AALP_AA4G176400, AALP_AA4G180400, AALP_AA4G180500, AALP_AA4G195200, AALP_AA4G207100,
AALP_AA4G210100, AALP_AA4G212800, AALP_AA4G226700, AALP_AA4G227600, AALP_AA4G245100, AALP_AA4G248500, AALP_AA4G248600, AALP_AA4G251700, AALP_AA5G002400, AALP_AA5G009700, AALP_AA5G009800, AALP_AA5G009900, AALP_AA5G019100, AALP_AA5G019700, AALP_AA5G021800, AALP_AA5G028400, AALP_AA5G029200, AALP_AA5G031700, AALP_AA5G032200, AALP_AA5G034100, AALP_AA5G038700, AALP_AA5G045800, AALP_AA5G048900, AALP_AA5G054200, AALP_AA5G054300,
AALP_AA5G074200, AALP_AA5G077600, AALP_AA5G084600, AALP_AA5G084900, AALP_AA5G090300, AALP_AA5G098400, AALP_AA5G098900, AALP_AA5G100700, AALP_AA5G101600, AALP_AA5G104700, AALP_AA5G105600, AALP_AA5G106300, AALP_AA5G153700, AALP_AA5G154600, AALP_AA5G213500, AALP_AA5G220200, AALP_AA5G233500, AALP_AA5G240200, AALP_AA5G246300, AALP_AA5G249700, AALP_AA5G252600, AALP_AA5G255200, AALP_AA5G259000, AALP_AA5G270200, AALP_AA5G271800,
AALP_AA5G273200, AALP_AA5G275800, AALP_AA5G284300, AALP_AA5G291500, AALP_AA5G291600, AALP_AA6G006400, AALP_AA6G009300, AALP_AA6G010100, AALP_AA6G029500, AALP_AA6G032400, AALP_AA6G040000, AALP_AA6G042700, AALP_AA6G043700, AALP_AA6G044100, AALP_AA6G045800, AALP_AA6G049000, AALP_AA6G050100, AALP_AA6G052000, AALP_AA6G053400, AALP_AA6G064000, AALP_AA6G064100, AALP_AA6G065100, AALP_AA6G069100, AALP_AA6G069300, AALP_AA6G077100,
AALP_AA6G082800, AALP_AA6G088600, AALP_AA6G094500, AALP_AA6G100100, AALP_AA6G137000, AALP_AA6G141500, AALP_AA6G143500, AALP_AA6G157500, AALP_AA6G180800, AALP_AA6G189500, AALP_AA6G202500, AALP_AA6G210800, AALP_AA6G216900, AALP_AA6G247800, AALP_AA6G297200, AALP_AA6G297400, AALP_AA6G300300, AALP_AA6G317900, AALP_AA6G328600, AALP_AA6G332600, AALP_AA7G007700, AALP_AA7G007800, AALP_AA7G018700, AALP_AA7G020900, AALP_AA7G024000,
AALP_AA7G026600, AALP_AA7G036200, AALP_AA7G043200, AALP_AA7G045800, AALP_AA7G054100, AALP_AA7G058300, AALP_AA7G061800, AALP_AA7G071500, AALP_AA7G082600, AALP_AA7G083100, AALP_AA7G087500, AALP_AA7G091600, AALP_AA7G105300, AALP_AA7G107000, AALP_AA7G107200, AALP_AA7G115600, AALP_AA7G123100, AALP_AA7G123600, AALP_AA7G132800, AALP_AA7G154300, AALP_AA7G154400, AALP_AA7G159700, AALP_AA7G180500, AALP_AA7G180600, AALP_AA7G204900,
AALP_AA7G207900, AALP_AA7G210700, AALP_AA7G217400, AALP_AA7G226100, AALP_AA7G229100, AALP_AA7G235500, AALP_AA7G239600, AALP_AA7G242600, AALP_AA7G246900, AALP_AA7G259900, AALP_AA7G271200, AALP_AA7G274300, AALP_AA8G037900, AALP_AA8G040900, AALP_AA8G041000, AALP_AA8G041100, AALP_AA8G047300, AALP_AA8G050900, AALP_AA8G055500, AALP_AA8G057600, AALP_AA8G058500, AALP_AA8G060200, AALP_AA8G091400, AALP_AA8G101500, AALP_AA8G101700,
AALP_AA8G106600, AALP_AA8G117800, AALP_AA8G127700, AALP_AA8G128700, AALP_AA8G130100, AALP_AA8G130500, AALP_AA8G133900, AALP_AA8G141200, AALP_AA8G151300, AALP_AA8G165200, AALP_AA8G176100, AALP_AA8G195300, AALP_AA8G205000, AALP_AA8G207600, AALP_AA8G226700, AALP_AA8G240300, AALP_AA8G243100, AALP_AA8G265600, AALP_AA8G288400, AALP_AA8G296900, AALP_AA8G315000, AALP_AA8G319300, AALP_AA8G331000, AALP_AA8G335200, AALP_AA8G341900,
AALP_AA8G347200, AALP_AA8G358300, AALP_AA8G367100, AALP_AA8G396800, AALP_AA8G405200, AALP_AA8G411000, AALP_AA8G433800, AALP_AA8G443600, AALP_AA8G450800, AALP_AA8G451400, AALP_AA8G465100, AALP_AA8G486100, AALP_AA8G507200, AALP_AA8G515700, AALP_AA8G516900, AALP_AAs40503U000600, AALP_AAs42226U000100, AALP_AAs42226U000300, AALP_AAs42246U000100, AALP_AAs44053U000100, AALP_AAs44202U000100, AALP_AAs45452U000100, AALP_AAs46602U000100, AALP_AAs48021U000700, AALP_AAs48877U000100,
AALP_AAs49647U000100, AALP_AAs50902U000500, AALP_AAs52313U000100, AALP_AAs53917U000100, AALP_AAs54867U000100, AALP_AAs55560U001200, AALP_AAs58013U000100, AALP_AAs58048U000700, AALP_AAs58904U000500, AALP_AAs60890U000400, AALP_AAs61551U000600, AALP_AAs61898U000200, AALP_AAs63634U000100, AALP_AAs64068U000200, AALP_AAs64770U000100, AALP_AAs65482U000100, AALP_AAs66747U001400, AALP_AAs68826U000100, AALP_AAs72953U000100, AALP_AAs73144U000100, AALP_AAs73464U000100, MENG
